# Efferocytosis - Pseudomonas canadensis
KEGG pathway pcaa04148
Organism: Pseudomonas canadensis (Prokaryotes > Bacteria > other Gammaproteobacteria > Pseudomonas)
The steps and any description are KEGG's general ones. This genome's genes are matched to them by orthology.
Class: Cellular Processes > Transport and catabolism

## Genes
* V6L78_30515: type III PLP-dependent enzyme [K01581; EC 4.1.1.17]
* petA (V6L78_30350): (GenBank) ubiquinol-cytochrome c reductase iron-sulfur subunit [K00411; EC 7.1.1.8]
